Pathway: O-Antigen nucleotide sugar biosynthesis - Luteipulveratus mongoliensis
KEGG pathway lmoi00541
Organism: Luteipulveratus mongoliensis (Prokaryotes > Bacteria > Actinomycetota > Luteipulveratus)
The steps and any description are KEGG's general ones. This genome's genes are matched to them by orthology.
Class: Metabolism > Glycan biosynthesis and metabolism

[dTDP-L-Rha biosynthesis, Glc-1P => dTDP-L-Rha (module M00793, complete in this genome)]
Step 1: D-Glucose 1-phosphate => dTDP-glucose. dTTP + D-Glucose 1-phosphate <=> Diphosphate + dTDP-glucose (R02328, EC 2.7.7.24). Catalysed by glucose-1-phosphate thymidylyltransferase: VV02_21400.
Step 2: dTDP-glucose => dTDP-4-oxo-6-deoxy-D-glucose. dTDP-glucose <=> dTDP-4-oxo-6-deoxy-D-glucose + H2O (R06513, EC 4.2.1.46). Catalysed by dTDP-glucose 4,6-dehydratase: VV02_14435, VV02_21405.
Step 3: dTDP-4-oxo-6-deoxy-D-glucose <=> dTDP-4-dehydro-beta-L-rhamnose (R06514, EC 5.1.3.13). Catalysed by dTDP-4-dehydrorhamnose 3,5-epimerase: VV02_21395.
Step 4: dTDP-4-dehydro-beta-L-rhamnose => dTDP-L-rhamnose. dTDP-L-rhamnose + NADP+ <=> dTDP-4-dehydro-beta-L-rhamnose + NADPH + H+ (R02777, EC 1.1.1.133). Catalysed by dTDP-4-dehydrorhamnose reductase: VV02_21410.

[GDP-DDmanHep biosynthesis, sedoheptulose-7P => GDP-DDmanHep (module M01028, partly present)]
Step 1: Sedoheptulose 7-phosphate <=> D-glycero-alpha-D-manno-Heptose 7-phosphate (R09769, EC 5.3.1.28). Catalysed by D-sedoheptulose 7-phosphate isomerase: VV02_14420.
Step 2: D-glycero-alpha-D-manno-Heptose 7-phosphate => D-glycero-alpha-D-manno-Heptose 1,7-bisphosphate. D-glycero-alpha-D-manno-Heptose 7-phosphate + ATP <=> D-glycero-alpha-D-manno-Heptose 1,7-bisphosphate + ADP (R09770, EC 2.7.1.168). Catalysed by D-glycero-alpha-D-manno-heptose-7-phosphate kinase: VV02_14415.
Step 3: D-glycero-alpha-D-manno-Heptose 1,7-bisphosphate => D-glycero-alpha-D-manno-Heptose 1-phosphate. Reaction R09771. No gene is listed for this step.
Step 4: D-glycero-alpha-D-manno-Heptose 1-phosphate => GDP-D-glycero-alpha-D-manno-heptose. Reaction R09772. No gene is listed for this step.

[Further reactions]
* UDP-N-acetyl-alpha-D-glucosamine => UDP-2-acetamido-2,6-dideoxy-beta-L-arabino-hexos-4-ulose. UDP-N-acetyl-alpha-D-glucosamine <=> UDP-2-acetamido-2,6-dideoxy-beta-L-arabino-hexos-4-ulose + H2O (R09697, EC 4.2.1.115). Catalysed by UDP-N-acetylglucosamine 4,6-dehydratase: VV02_10550.
* UDP-glucose => UDP-glucuronate. UDP-glucose + H2O + 2 NAD+ <=> UDP-glucuronate + 2 NADH + 2 H+ (R00286, EC 1.1.1.22). Catalysed by UDPglucose 6-dehydrogenase: VV02_02775.
* Sedoheptulose 7-phosphate <=> D-glycero-beta-D-manno-Heptose 7-phosphate (R05645, EC 5.3.1.28). Catalysed by D-sedoheptulose 7-phosphate isomerase: VV02_14420.
* D-Glucose 1-phosphate <=> CDP-glucose. CTP + D-Glucose 1-phosphate <=> Diphosphate + CDP-glucose (R00956, EC 2.7.7.33). Catalysed by glucose-1-phosphate cytidylyltransferase: VV02_08805.
* UDP-2-acetamido-3-amino-2,3-dideoxy-alpha-D-glucuronate => UDP-2,3-diacetamido-2,3-dideoxy-alpha-D-glucuronate. Acetyl-CoA + UDP-2-acetamido-3-amino-2,3-dideoxy-alpha-D-glucuronate <=> CoA + UDP-2,3-diacetamido-2,3-dideoxy-alpha-D-glucuronate (R10100, EC 2.3.1.201). Catalysed by UDP-2-acetamido-3-amino-2,3-dideoxy-glucuronate N-acetyltransferase: VV02_09905.
* UDP-N-acetyl-alpha-D-glucosamine <=> UDP-N-acetyl-D-mannosamine (R00420, EC 5.1.3.14). Catalysed by UDP-N-acetylglucosamine 2-epimerase (non-hydrolysing): VV02_09920.
* D-Mannose 1-phosphate <=> GDP-mannose. GTP + D-Mannose 1-phosphate <=> Diphosphate + GDP-mannose (R00885, EC 2.7.7.13). Catalysed by mannose-1-phosphate guanylyltransferase: VV02_14325; mannose-1-phosphate guanylyltransferase: VV02_10040.
* D-Glucose 1-phosphate <=> UDP-glucose. UTP + D-Glucose 1-phosphate <=> Diphosphate + UDP-glucose (R00289, EC 2.7.7.9). Catalysed by UTP--glucose-1-phosphate uridylyltransferase: VV02_08415.
* N-Acetyl-alpha-D-glucosamine 1-phosphate => UDP-N-acetyl-alpha-D-glucosamine. UTP + N-Acetyl-alpha-D-glucosamine 1-phosphate <=> Diphosphate + UDP-N-acetyl-alpha-D-glucosamine (R00416, EC 2.7.7.23). Catalysed by bifunctional UDP-N-acetylglucosamine pyrophosphorylase / glucosamine-1-phosphate N-acetyltransferase: glmU (VV02_08700).

[Modules complete in this genome]
* dTDP-L-Rha biosynthesis, Glc-1P => dTDP-L-Rha (M00793)
